Organism: Brucella pseudogrignonensis. Proteins placed by automatic annotation (unreviewed entries).

Member: UDP-glucose 4-epimerase (EC 5.1.3.2). Genes: galE (CEV34_0078, A0A1A9FKZ8)
  UDP-alpha-D-glucose = UDP-alpha-D-galactose [RHEA:22168]

Pathway: galactose metabolism (carbohydrate metabolism) in Brucella pseudogrignonensis.
